Oxidative phosphorylation - Phaeobacter sp. G2
KEGG pathway phae00190
Organism: Phaeobacter sp. G2 (Prokaryotes > Bacteria > Alphaproteobacteria > Phaeobacter)
The steps and any description are KEGG's general ones. This genome's genes are matched to them by orthology.
Class: Metabolism > Energy metabolism

Genes
  N1037_09350: NADH-quinone oxidoreductase subunit
  N1037_09355: NADH-quinone oxidoreductase subunit
  N1037_09360: NADH-quinone oxidoreductase subunit

Modules complete in this genome
  Cytochrome c oxidase, cbb3-type (M00156)
  Cytochrome bd ubiquinol oxidase (M00153)
  NADH:quinone oxidoreductase, prokaryotes (M00144)
  Succinate dehydrogenase, prokaryotes (M00149)
  Cytochrome bc1 complex respiratory unit (M00151)
  Cytochrome c oxidase, prokaryotes (M00155)
  F-type ATPase, prokaryotes and chloroplasts (M00157)
